Cell Envelope Biosynthesis in Gordonia bronchialis DSM 43247
Subsystem of EMBL GEMs Gordonia bronchialis DSM 43247, a genome-scale metabolic model of Gordonia bronchialis DSM 43247. It holds 62 reactions and 44 genes.
The model file names no subsystems; reactions are grouped by the subsystem or pathway that their identifiers have in BiGG, VMH, KEGG or MetaCyc, so a group may be only a fragment of its pathway.

- Acetoacetyl-ACP + H+ + Nicotinamide adenine dinucleotide phosphate - reduced <=> (3R)-3-Hydroxyacyl-[acyl-carrier protein] + Nicotinamide adenine dinucleotide phosphate in the cytosol. 3-oxoacyl-[acyl-carrier-protein] reductase (n-C4:0) (EC 1.1.1.100), encoded by WP_012833390.1 or WP_012833532.1 or WP_012835296.1 or WP_012836208.1.
- (3R)-3-Hydroxyacyl-[acyl-carrier protein] => But-2-enoyl-[acyl-carrier protein] + H2O in the cytosol. 3-hydroxyacyl-[acyl-carrier-protein] dehydratase (n-C4:0) (EC 4.2.1.58), no gene assigned.
- But-2-enoyl-[acyl-carrier protein] + H+ + Nicotinamide adenine dinucleotide - reduced => Butyryl-ACP (n-C4:0ACP) + Nicotinamide adenine dinucleotide in the cytosol. Enoyl-[acyl-carrier-protein] reductase (NADH) (n-C4:0) (EC 2.3.1.-), encoded by WP_012835661.1.
- Butyryl-ACP (n-C4:0ACP) + H+ + Malonyl-[acyl-carrier protein] => 3-Oxohexanoyl-[acyl-carrier protein] + Acyl carrier protein + CO2 in the cytosol. 3-oxoacyl-[acyl-carrier-protein] synthase (n-C6:0) (EC 2.3.1.86), no gene assigned.
- 3-Oxohexanoyl-[acyl-carrier protein] + H+ + Nicotinamide adenine dinucleotide phosphate - reduced <=> (R)-3-Hydroxyhexanoyl-[acyl-carrier protein] + Nicotinamide adenine dinucleotide phosphate in the cytosol. 3-oxoacyl-[acyl-carrier-protein] reductase (n-C6:0) (EC 2.3.1.86), encoded by WP_012833390.1 or WP_012833532.1 or WP_012835296.1 or WP_012836208.1.
- Acyl carrier protein + ATP + Hexadecanoate (n-C16:0) => AMP + Palmitoyl-ACP (n-C16:0ACP) + Diphosphate in the cytosol. Acyl-[acyl-carrier-protein] synthetase  (n-C16:0) (EC 6.2.1.20), no gene assigned.
- H+ + Malonyl-[acyl-carrier protein] + Palmitoyl-ACP (n-C16:0ACP) => 3-Oxooctadecanoyl-[acyl-carrier protein] + Acyl carrier protein + CO2 in the cytosol. 3-oxoacyl-[acyl-carrier-protein] synthase (n-C18:0) (EC 2.3.1.41), no gene assigned.
- 3-Oxooctadecanoyl-[acyl-carrier protein] + H+ + Nicotinamide adenine dinucleotide phosphate - reduced <=> (R)-3-Hydroxyoctadecanoyl-[acyl-carrier protein] + Nicotinamide adenine dinucleotide phosphate in the cytosol. 3-oxoacyl-[acyl-carrier-protein] reductase (n-C18:0) (EC 1.1.1.100), encoded by WP_012833390.1 or WP_012833532.1 or WP_012835296.1 or WP_012836208.1.
- (R)-3-Hydroxyoctadecanoyl-[acyl-carrier protein] => H2O + Trans-octadec-2-enoyl-[acyl-carrier protein] in the cytosol. 3-hydroxyacyl-[acyl-carrier-protein] dehydratase (n-C18:0) (EC 4.2.1.61), no gene assigned.
- H+ + Nicotinamide adenine dinucleotide - reduced + Trans-octadec-2-enoyl-[acyl-carrier protein] => Nicotinamide adenine dinucleotide + Octadecanoyl-ACP (n-C18:0ACP) in the cytosol. Enoyl-[acyl-carrier-protein] reductase (NADH) (n-C18:0) (EC 1.3.1.9), encoded by WP_012835661.1.
- Acyl carrier protein + ATP + Octadecenoate (n-C18:1) => AMP + Cis-octadec-11-enoyl-[acyl-carrier protein] (n-C18:1) + Diphosphate in the cytosol. Acyl-[acyl-carrier-protein] synthetase  (n-C18:1), no gene assigned.
- Acyl carrier protein + ATP + Octadecanoate (n-C18:0) => AMP + Octadecanoyl-ACP (n-C18:0ACP) + Diphosphate in the cytosol. Acyl-[acyl-carrier-protein] synthetase  (n-C18:0) (EC 6.2.1.20), no gene assigned.
- 2 D-Alanine + ATP <=> ADP + D-Alanyl-D-alanine + H+ + Phosphate in the cytosol. D-alanine-D-alanine ligase (reversible) (EC 6.3.2.4), encoded by WP_012832330.1 or WP_012834739.1.
- D-Alanyl-D-alanine + ATP + UDP-N-acetylmuramoyl-L-alanyl-D-gamma-glutamyl-meso-2,6-diaminopimelate => ADP + H+ + Phosphate + UDP-N-acetylmuramoyl-L-alanyl-D-glutamyl-meso-2,6-diaminopimeloyl-D-alanyl-D-alanine in the cytosol. UDP-N-acetylmuramoyl-L-alanyl-D-glutamyl-meso-2,6-diaminopimeloyl-D-alanyl-D-alanine synthetase (EC 6.3.2.10), encoded by WP_012832331.1.
- Undecaprenyl phosphate + UDP-N-acetylmuramoyl-L-alanyl-D-glutamyl-meso-2,6-diaminopimeloyl-D-alanyl-D-alanine => Undecaprenyl-diphospho-N-acetylmuramoyl-L-alanyl-D-glutamyl-meso-2,6-diaminopimeloyl-D-alanyl-D-alanine + UMP in the cytosol. Phospho-N-acetylmuramoyl-pentapeptide-transferase (meso-2,6-diaminopimelate) (EC 2.7.8.13), encoded by WP_012834744.1.
- UDP-N-acetyl-D-glucosamine + Undecaprenyl-diphospho-N-acetylmuramoyl-L-alanyl-D-glutamyl-meso-2,6-diaminopimeloyl-D-alanyl-D-alanine => H+ + Undecaprenyl-diphospho-N-acetylmuramoyl-(N-acetylglucosamine)-L-ala-D-glu-meso-2,6-diaminopimeloyl-D-ala-D-ala + UDP in the cytosol. UDP-N-acetylglucosamine-N-acetylmuramyl-(pentapeptide)pyrophosphoryl-undecaprenol N-acetylglucosamine transferase (EC 2.4.1.227), encoded by WP_041920562.1.
- Ethanolamine => Acetaldehyde + Ammonium in the cytosol. Ethanolamine ammonia-lyase (EC 4.3.1.7), encoded by WP_012834656.1 and WP_012834657.1.
- ATP [cytosol] + Coenzyme A [cytosol] + Decanoate (n-C10:0) [periplasm] + H+ [periplasm] => AMP [cytosol] + Decanoyl-CoA (n-C10:0CoA) [cytosol] + H+ [cytosol] + Diphosphate [cytosol]. Fatty-acid-CoA ligase (decanoate transport via vectoral Co-A coupling), encoded by WP_012832027.1 or WP_012832258.1 or WP_012833216.1 or WP_012834328.1 or WP_012835516.1 or WP_012835653.1 or WP_041920829.1.
- ATP [cytosol] + Coenzyme A [cytosol] + Dodecanoate (n-C12:0) [periplasm] + H+ [periplasm] => AMP [cytosol] + Dodecanoyl-CoA (n-C12:0CoA) [cytosol] + H+ [cytosol] + Diphosphate [cytosol]. Fatty-acid-CoA ligase (dodecanoate transport via vectoral Co-A coupling), encoded by WP_012832027.1 or WP_012832258.1 or WP_012833216.1 or WP_012834328.1 or WP_012835516.1 or WP_012835653.1 or WP_041920829.1.
- ATP [cytosol] + Coenzyme A [cytosol] + H+ [periplasm] + Tetradecanoate (n-C14:0) [periplasm] => AMP [cytosol] + H+ [cytosol] + Diphosphate [cytosol] + Tetradecanoyl-CoA (n-C14:0CoA) [cytosol]. Fatty-acid-CoA ligase (tetradecanoate transport via vectoral Co-A coupling), encoded by WP_012832027.1 or WP_012832258.1 or WP_012833216.1 or WP_012834328.1 or WP_012835516.1 or WP_012835653.1 or WP_041920829.1.
- H2O + Tetradecanoyl-CoA (n-C14:0CoA) => Coenzyme A + H+ + Tetradecanoate (n-C14:0) in the cytosol. Fatty-acid-CoA thioesterase (tetradecanoate) (EC 3.1.2.2), encoded by WP_012834663.1 or WP_012835085.1.
- ATP [cytosol] + Coenzyme A [cytosol] + H+ [periplasm] + Tetradecenoate (n-C14:1) [periplasm] => AMP [cytosol] + H+ [cytosol] + Diphosphate [cytosol] + Tetradecenoyl-CoA (n-C14:1CoA) [cytosol]. Fatty-acid-CoA ligase (tetradecenoate transport via vectoral Co-A coupling), encoded by WP_012832258.1 or WP_012833216.1 or WP_012834328.1 or WP_012835516.1 or WP_012835653.1.
- H2O + Tetradecenoyl-CoA (n-C14:1CoA) => Coenzyme A + H+ + Tetradecenoate (n-C14:1) in the cytosol. Fatty-acid-CoA thioesterase (tetradecenoate), no gene assigned.
- ATP [cytosol] + Coenzyme A [cytosol] + H+ [periplasm] + Hexadecanoate (n-C16:0) [periplasm] => AMP [cytosol] + H+ [cytosol] + Palmitoyl-CoA (n-C16:0CoA) [cytosol] + Diphosphate [cytosol]. Fatty-acid-CoA ligase (hexadecanoate transport via vectoral Co-A coupling), encoded by WP_012832027.1 or WP_012832258.1 or WP_012833216.1 or WP_012834328.1 or WP_012835516.1 or WP_012835653.1 or WP_041920829.1.
- H2O + Palmitoyl-CoA (n-C16:0CoA) => Coenzyme A + H+ + Hexadecanoate (n-C16:0) in the cytosol. Fatty-acid-CoA thioesterase (hexadecanoate) (EC 3.1.2.22), encoded by WP_012834663.1 or WP_012835085.1.
- ATP [cytosol] + Coenzyme A [cytosol] + H+ [periplasm] + Hexadecenoate (n-C16:1) [periplasm] => AMP [cytosol] + H+ [cytosol] + Hexadecenoyl-CoA (n-C16:1CoA) [cytosol] + Diphosphate [cytosol]. Fatty-acid-CoA ligase (hexadecenoate transport via vectoral Co-A coupling), encoded by WP_012832258.1 or WP_012833216.1 or WP_012834328.1 or WP_012835516.1 or WP_012835653.1.
- H2O + Hexadecenoyl-CoA (n-C16:1CoA) => Coenzyme A + H+ + Hexadecenoate (n-C16:1) in the cytosol. Fatty-acid-CoA thioesterase (hexadecenoate), encoded by WP_012835085.1.
- ATP [cytosol] + Coenzyme A [cytosol] + H+ [periplasm] + Octadecanoate (n-C18:0) [periplasm] => AMP [cytosol] + H+ [cytosol] + Diphosphate [cytosol] + Stearoyl-CoA (n-C18:0CoA) [cytosol]. Fatty-acid-CoA ligase (octadecanoate transport via vectoral Co-A coupling), encoded by WP_012832258.1 or WP_012833216.1 or WP_012834328.1 or WP_012835516.1 or WP_012835653.1.
- H2O + Stearoyl-CoA (n-C18:0CoA) => Coenzyme A + H+ + Octadecanoate (n-C18:0) in the cytosol. Fatty-acid-CoA thioesterase (octadecanoate) (EC 3.1.2.2), encoded by WP_012834663.1.
- ATP [cytosol] + Coenzyme A [cytosol] + H+ [periplasm] + Octadecenoate (n-C18:1) [periplasm] => AMP [cytosol] + H+ [cytosol] + Octadecenoyl-CoA (n-C18:1CoA) [cytosol] + Diphosphate [cytosol]. Fatty-acid-CoA ligase (octadecenoate transport via vectoral Co-A coupling), encoded by WP_012832258.1 or WP_012833216.1 or WP_012834328.1 or WP_012835516.1 or WP_012835653.1.
- H2O + Octadecenoyl-CoA (n-C18:1CoA) => Coenzyme A + H+ + Octadecenoate (n-C18:1) in the cytosol. Fatty-acid-CoA thioesterase (octadecenoate), no gene assigned.
- ATP [cytosol] + Coenzyme A [cytosol] + H+ [periplasm] + Hexanoate (n-C6:0) [periplasm] => AMP [cytosol] + H+ [cytosol] + Hexanoyl-CoA (n-C6:0CoA) [cytosol] + Diphosphate [cytosol]. Fatty-acid-CoA ligase (hexanoate transport via vectoral Co-A coupling), encoded by WP_012832027.1 or WP_012832258.1 or WP_012833216.1 or WP_012834328.1 or WP_012835516.1 or WP_012835653.1 or WP_041920829.1.
- ATP [cytosol] + Coenzyme A [cytosol] + H+ [periplasm] + Octanoate (n-C8:0) [periplasm] => AMP [cytosol] + H+ [cytosol] + Octanoyl-CoA (n-C8:0CoA) [cytosol] + Diphosphate [cytosol]. Fatty-acid-CoA ligase (octanoate transport via vectoral Co-A coupling), encoded by WP_012832027.1 or WP_012832258.1 or WP_012833216.1 or WP_012834328.1 or WP_012835516.1 or WP_012835653.1 or WP_041920829.1.
- Acetyl-CoA + D-Glucosamine 1-phosphate => N-Acetyl-D-glucosamine 1-phosphate + Coenzyme A + H+ in the cytosol. Glucosamine-1-phosphate N-acetyltransferase (EC 2.3.1.157), encoded by WP_012833389.1.
- N-Acetyl-D-glucosamine 1-phosphate + H+ + UTP => Diphosphate + UDP-N-acetyl-D-glucosamine in the cytosol. UDP-N-acetylglucosamine diphosphorylase (EC 2.7.7.23), encoded by WP_012833389.1.
- Phosphoenolpyruvate + UDP-N-acetyl-D-glucosamine => Phosphate + UDP-N-acetyl-3-O-(1-carboxyvinyl)-D-glucosamine in the cytosol. UDP-N-acetylglucosamine 1-carboxyvinyltransferase (EC 2.5.1.7), encoded by WP_012833737.1.
- H+ + Nicotinamide adenine dinucleotide phosphate - reduced + UDP-N-acetyl-3-O-(1-carboxyvinyl)-D-glucosamine => Nicotinamide adenine dinucleotide phosphate + UDP-N-acetylmuramate in the cytosol. UDP-N-acetylenolpyruvoylglucosamine reductase (EC 1.3.1.98), encoded by WP_041919711.1.
- L-Alanine + ATP + UDP-N-acetylmuramate => ADP + H+ + Phosphate + UDP-N-acetylmuramoyl-L-alanine in the cytosol. UDP-N-acetylmuramoyl-L-alanine synthetase (EC 6.3.2.8), encoded by WP_012834740.1.
- ATP + D-Glutamate + UDP-N-acetylmuramoyl-L-alanine => ADP + H+ + Phosphate + UDP-N-acetylmuramoyl-L-alanyl-D-glutamate in the cytosol. UDP-N-acetylmuramoyl-L-alanyl-D-glutamate synthetase (EC 6.3.2.9), encoded by WP_012834743.1.
- Meso-2,6-Diaminoheptanedioate + ATP + UDP-N-acetylmuramoyl-L-alanyl-D-glutamate => ADP + H+ + Phosphate + UDP-N-acetylmuramoyl-L-alanyl-D-gamma-glutamyl-meso-2,6-diaminopimelate in the cytosol. UDP-N-acetylmuramoyl-L-alanyl-D-glutamyl-meso-2,6-diaminopimelate synthetase (EC 6.3.2.13), encoded by WP_012832365.1 or WP_012834745.1.
- CTP + D-Glucose 1-phosphate + H+ <=> Diphosphate + CDP-glucose in the cytosol. Alpha-D-glucose cytidylyltransferase (EC 2.7.7.33), no gene assigned.
- CDP-glucose => H2O + CDP-4-dehydro-6-deoxy-D-glucose in the cytosol. CDP glucose 4 6 dehydratase (EC 4.2.1.45), no gene assigned.
- H+ + Nicotinamide adenine dinucleotide - reduced + CDP-4-dehydro-6-deoxy-D-glucose => H2O + Nicotinamide adenine dinucleotide + CDP-4-dehydro-3-6-dideoxy-D-glucose in the cytosol. CDP 4 dehydro 6 deoxyglucose reductase, no gene assigned.
- H+ + Nicotinamide adenine dinucleotide - reduced + CDP-4-dehydro-3-6-dideoxy-D-glucose => Nicotinamide adenine dinucleotide + CDP-abequose in the cytosol. CDP abequose synthase, no gene assigned.
- CDP-abequose + Undecaprenyl diphosphate galactose-rhamnose-mannose => CDP + H+ + Undecaprenyl diphosphate galactose-rhamnose-mannose-abequose in the cytosol. Abequosyl transferase, no gene assigned.
- Acetyl-CoA + Undecaprenyl diphosphate galactose-rhamnose-mannose-abequose => Coenzyme A + Undecaprenyl diphosphate galactose-rhamnose-mannose-abequose-acetyl in the cytosol. O-antigen Acetyl-Transferase, no gene assigned.
- DTTP + D-Glucose 1-phosphate + H+ => DTDPglucose + Diphosphate in the cytosol. Glucose-1-phosphate thymidylyltransferase (EC 2.7.7.24), encoded by WP_012832511.1.
- DTDPglucose => DTDP-4-dehydro-6-deoxy-D-glucose + H2O in the cytosol. DTDPglucose 4,6-dehydratase (EC 4.2.1.46), encoded by WP_012832212.1 or WP_012832510.1 or WP_012835519.1.
- DTDP-4-dehydro-6-deoxy-D-glucose => DTDP-4-dehydro-6-deoxy-L-mannose in the cytosol. DTDP-4-dehydrorhamnose 3,5-epimerase (EC 5.1.3.13), encoded by WP_012832512.1.
- DTDP-4-dehydro-6-deoxy-L-mannose + H+ + Nicotinamide adenine dinucleotide phosphate - reduced => DTDP-L-rhamnose + Nicotinamide adenine dinucleotide phosphate in the cytosol. DTDP-4-dehydrorhamnose reductase (EC 1.1.1.133), encoded by WP_012833671.1.
- DTDP-L-rhamnose + Undecaprenyl diphosphate galactose => DTDP + H+ + Undecaprenyl diphosphate galactose-rhamnose in the cytosol. Rhamnosyl transferase, no gene assigned.
- GDP-D-mannose + Undecaprenyl diphosphate galactose-rhamnose => GDP + H+ + Undecaprenyl diphosphate galactose-rhamnose-mannose in the cytosol. Mannosyl transferase, no gene assigned.
- D-Glucose 1-phosphate + H+ + UTP => Diphosphate + UDPglucose in the cytosol. UTP-glucose-1-phosphate uridylyltransferase (irreversible) (EC 2.7.7.9), encoded by WP_012833263.1.
- H2O + 2 Nicotinamide adenine dinucleotide + UDPglucose => 3 H+ + 2 Nicotinamide adenine dinucleotide - reduced + UDP-D-glucuronate in the cytosol. UDPglucose 6-dehydrogenase (EC 1.1.1.22), encoded by WP_012835978.1.
- D-Fructose 6-phosphate + L-Glutamine => D-Glucosamine 6-phosphate + L-Glutamate in the cytosol. Glutamine-fructose-6-phosphate transaminase (EC 2.6.1.16), encoded by WP_012833538.1 or WP_012836390.1.
- D-Glutamate <=> L-Glutamate in the cytosol. Glutamate racemase (EC 5.1.1.3), encoded by WP_083775684.1.
- GDP + H+ + D-Mannose 1-phosphate => GDP-D-mannose + Phosphate in the cytosol. Mannose-1-phosphate guanylyltransferase (GDP) (EC 2.7.7.22), encoded by WP_012833673.1.
- GDP-D-mannose + H2O => GDP + H+ + D-Mannose in the cytosol. GDP-mannose mannosyl hydrolase, no gene assigned.
- H2O + 1D-myo-Inositol 1-phosphate => Myo-Inositol + Phosphate in the cytosol. Myo-inositol 1-phosphatase (EC 3.1.3.25), encoded by WP_012834050.1 or WP_012834678.1.
- H2O + Undecaprenyl diphosphate => H+ + Phosphate + Undecaprenyl phosphate in the cytosol. Undecaprenyl-diphosphatase, encoded by WP_012834234.1 or WP_012835446.1.
- 2 H+ + Undecaprenyl phosphate + UDPgalactose => UMP + Undecaprenyl diphosphate galactose in the cytosol. Undecaprenol-phosphate galactosephosphotransferase, no gene assigned.
- Undecaprenyl phosphate [extracellular space] => Undecaprenyl phosphate [cytosol]. Undecaprenyl phosphate transport (external to cytoplasm), no gene assigned.